Exchange/demand reaction in Staphylococcus cohnii subsp cohnii 532
Subsystem of AGORA2 Staphylococcus cohnii subsp cohnii 532, a genome-scale metabolic model of Staphylococcus cohnii subsp cohnii 532, version 2.01. It holds 149 reactions and 113 genes.

1. Demand for ATP, Cytosolic
   ATP + H2O → ADP + H+ + phosphate  (cytosol)

2. DNA replication
   → DNA replication  (cytosol)
   Genes: Staphylococcus_cohnii_subsp_cohnii_532__.RAST.CDS.2270 and (Staphylococcus_cohnii_subsp_cohnii_532__.RAST.CDS.2526 or Staphylococcus_cohnii_subsp_cohnii_532__.RAST.CDS.2524 or Staphylococcus_cohnii_subsp_cohnii_532__.RAST.CDS.1543) and Staphylococcus_cohnii_subsp_cohnii_532__.RAST.CDS.832 and Staphylococcus_cohnii_subsp_cohnii_532__.RAST.CDS.836 and Staphylococcus_cohnii_subsp_cohnii_532__.RAST.CDS.1756 and unknown gene and Staphylococcus_cohnii_subsp_cohnii_532__.RAST.CDS.55 and Staphylococcus_cohnii_subsp_cohnii_532__.RAST.CDS.831 and (Staphylococcus_cohnii_subsp_cohnii_532__.RAST.CDS.744 or Staphylococcus_cohnii_subsp_cohnii_532__.RAST.CDS.128) and Staphylococcus_cohnii_subsp_cohnii_532__.RAST.CDS.620 and Staphylococcus_cohnii_subsp_cohnii_532__.RAST.CDS.2618 and Staphylococcus_cohnii_subsp_cohnii_532__.RAST.CDS.1844 and Staphylococcus_cohnii_subsp_cohnii_532__.RAST.CDS.1780 and Staphylococcus_cohnii_subsp_cohnii_532__.RAST.CDS.2617 and unknown gene and Staphylococcus_cohnii_subsp_cohnii_532__.RAST.CDS.1072 and Staphylococcus_cohnii_subsp_cohnii_532__.RAST.CDS.835 and Staphylococcus_cohnii_subsp_cohnii_532__.RAST.CDS.1114 and Staphylococcus_cohnii_subsp_cohnii_532__.RAST.CDS.1845 and Staphylococcus_cohnii_subsp_cohnii_532__.RAST.CDS.1089 and Staphylococcus_cohnii_subsp_cohnii_532__.RAST.CDS.971 and Staphylococcus_cohnii_subsp_cohnii_532__.RAST.CDS.970 and Staphylococcus_cohnii_subsp_cohnii_532__.RAST.CDS.1860

3. Protein biosynthesis
   → Protein biosynthesis  (cytosol)
   Genes: Staphylococcus_cohnii_subsp_cohnii_532__.RAST.CDS.1581 and Staphylococcus_cohnii_subsp_cohnii_532__.RAST.CDS.309 and Staphylococcus_cohnii_subsp_cohnii_532__.RAST.CDS.1241 and Staphylococcus_cohnii_subsp_cohnii_532__.RAST.CDS.1248 and Staphylococcus_cohnii_subsp_cohnii_532__.RAST.CDS.1262 and Staphylococcus_cohnii_subsp_cohnii_532__.RAST.CDS.1717 and Staphylococcus_cohnii_subsp_cohnii_532__.RAST.CDS.2337 and Staphylococcus_cohnii_subsp_cohnii_532__.RAST.CDS.1757 and Staphylococcus_cohnii_subsp_cohnii_532__.RAST.CDS.1242 and Staphylococcus_cohnii_subsp_cohnii_532__.RAST.CDS.2271 and Staphylococcus_cohnii_subsp_cohnii_532__.RAST.CDS.1698 and Staphylococcus_cohnii_subsp_cohnii_532__.RAST.CDS.830 and Staphylococcus_cohnii_subsp_cohnii_532__.RAST.CDS.1716 and Staphylococcus_cohnii_subsp_cohnii_532__.RAST.CDS.2623 and Staphylococcus_cohnii_subsp_cohnii_532__.RAST.CDS.1586 and Staphylococcus_cohnii_subsp_cohnii_532__.RAST.CDS.1247 and (Staphylococcus_cohnii_subsp_cohnii_532__.RAST.CDS.1134 or Staphylococcus_cohnii_subsp_cohnii_532__.RAST.CDS.2756 or Staphylococcus_cohnii_subsp_cohnii_532__.RAST.CDS.2477) and Staphylococcus_cohnii_subsp_cohnii_532__.RAST.CDS.1265 and Staphylococcus_cohnii_subsp_cohnii_532__.RAST.CDS.1258 and Staphylococcus_cohnii_subsp_cohnii_532__.RAST.CDS.1249 and Staphylococcus_cohnii_subsp_cohnii_532__.RAST.CDS.1263 and Staphylococcus_cohnii_subsp_cohnii_532__.RAST.CDS.2333 and unknown gene and Staphylococcus_cohnii_subsp_cohnii_532__.RAST.CDS.1512 and Staphylococcus_cohnii_subsp_cohnii_532__.RAST.CDS.1047 and Staphylococcus_cohnii_subsp_cohnii_532__.RAST.CDS.1250 and unknown gene and Staphylococcus_cohnii_subsp_cohnii_532__.RAST.CDS.1255 and Staphylococcus_cohnii_subsp_cohnii_532__.RAST.CDS.840 and Staphylococcus_cohnii_subsp_cohnii_532__.RAST.CDS.1110 and Staphylococcus_cohnii_subsp_cohnii_532__.RAST.CDS.1579 and Staphylococcus_cohnii_subsp_cohnii_532__.RAST.CDS.1257 and (Staphylococcus_cohnii_subsp_cohnii_532__.RAST.CDS.989 or Staphylococcus_cohnii_subsp_cohnii_532__.RAST.CDS.1252) and (Staphylococcus_cohnii_subsp_cohnii_532__.RAST.CDS.1791 or Staphylococcus_cohnii_subsp_cohnii_532__.RAST.CDS.990) and Staphylococcus_cohnii_subsp_cohnii_532__.RAST.CDS.1102 and Staphylococcus_cohnii_subsp_cohnii_532__.RAST.CDS.1254 and Staphylococcus_cohnii_subsp_cohnii_532__.RAST.CDS.1238 and Staphylococcus_cohnii_subsp_cohnii_532__.RAST.CDS.1066 and Staphylococcus_cohnii_subsp_cohnii_532__.RAST.CDS.1080 and Staphylococcus_cohnii_subsp_cohnii_532__.RAST.CDS.1266 and Staphylococcus_cohnii_subsp_cohnii_532__.RAST.CDS.2621 and Staphylococcus_cohnii_subsp_cohnii_532__.RAST.CDS.2334 and Staphylococcus_cohnii_subsp_cohnii_532__.RAST.CDS.1569 and Staphylococcus_cohnii_subsp_cohnii_532__.RAST.CDS.1261 and Staphylococcus_cohnii_subsp_cohnii_532__.RAST.CDS.2274 and Staphylococcus_cohnii_subsp_cohnii_532__.RAST.CDS.1413 and Staphylococcus_cohnii_subsp_cohnii_532__.RAST.CDS.1729 and Staphylococcus_cohnii_subsp_cohnii_532__.RAST.CDS.1522 and Staphylococcus_cohnii_subsp_cohnii_532__.RAST.CDS.2622 and Staphylococcus_cohnii_subsp_cohnii_532__.RAST.CDS.1251 and Staphylococcus_cohnii_subsp_cohnii_532__.RAST.CDS.1232 and Staphylococcus_cohnii_subsp_cohnii_532__.RAST.CDS.1246 and Staphylococcus_cohnii_subsp_cohnii_532__.RAST.CDS.1264 and Staphylococcus_cohnii_subsp_cohnii_532__.RAST.CDS.1083 and Staphylococcus_cohnii_subsp_cohnii_532__.RAST.CDS.2289 and Staphylococcus_cohnii_subsp_cohnii_532__.RAST.CDS.1256 and Staphylococcus_cohnii_subsp_cohnii_532__.RAST.CDS.1260 and Staphylococcus_cohnii_subsp_cohnii_532__.RAST.CDS.1233 and Staphylococcus_cohnii_subsp_cohnii_532__.RAST.CDS.1587 and Staphylococcus_cohnii_subsp_cohnii_532__.RAST.CDS.745 and Staphylococcus_cohnii_subsp_cohnii_532__.RAST.CDS.30 and Staphylococcus_cohnii_subsp_cohnii_532__.RAST.CDS.743 and Staphylococcus_cohnii_subsp_cohnii_532__.RAST.CDS.1259 and Staphylococcus_cohnii_subsp_cohnii_532__.RAST.CDS.1571 and Staphylococcus_cohnii_subsp_cohnii_532__.RAST.CDS.1253 and Staphylococcus_cohnii_subsp_cohnii_532__.RAST.CDS.1240 and Staphylococcus_cohnii_subsp_cohnii_532__.RAST.CDS.1877 and Staphylococcus_cohnii_subsp_cohnii_532__.RAST.CDS.1580 and Staphylococcus_cohnii_subsp_cohnii_532__.RAST.CDS.846 and Staphylococcus_cohnii_subsp_cohnii_532__.RAST.CDS.2275 and Staphylococcus_cohnii_subsp_cohnii_532__.RAST.CDS.1700 and unknown gene and Staphylococcus_cohnii_subsp_cohnii_532__.RAST.CDS.105 and Staphylococcus_cohnii_subsp_cohnii_532__.RAST.CDS.914 and Staphylococcus_cohnii_subsp_cohnii_532__.RAST.CDS.1767 and Staphylococcus_cohnii_subsp_cohnii_532__.RAST.CDS.49 and Staphylococcus_cohnii_subsp_cohnii_532__.RAST.CDS.21

4. RNA transcription
   → RNA transcription  (cytosol)
   Genes: Staphylococcus_cohnii_subsp_cohnii_532__.RAST.CDS.1584 and Staphylococcus_cohnii_subsp_cohnii_532__.RAST.CDS.1081 and unknown gene and Staphylococcus_cohnii_subsp_cohnii_532__.RAST.CDS.1090 and Staphylococcus_cohnii_subsp_cohnii_532__.RAST.CDS.850 and Staphylococcus_cohnii_subsp_cohnii_532__.RAST.CDS.851 and Staphylococcus_cohnii_subsp_cohnii_532__.RAST.CDS.1874 and Staphylococcus_cohnii_subsp_cohnii_532__.RAST.CDS.1239 and Staphylococcus_cohnii_subsp_cohnii_532__.RAST.CDS.829 and Staphylococcus_cohnii_subsp_cohnii_532__.RAST.CDS.1781 and unknown gene and Staphylococcus_cohnii_subsp_cohnii_532__.RAST.CDS.1056 and Staphylococcus_cohnii_subsp_cohnii_532__.RAST.CDS.1583

Boundary reactions, cytosol, leaves the system: 4-Hydroxy-benzyl alcohol; 5-deoxyribose; Hydroquinone.

Boundary reactions, cytosol, both ways: 4,5-dihydroxy-2,3-pentanedione; Produced biomass; Peptidoglycan polymer (n-1 subunits).

Boundary reactions, extracellular space, both ways: meso-2,6-Diaminoheptanedioate; 2-Dehydro-3-deoxy-D-gluconate; 2-Oxobutanoate; Acetate; N-acetyl-D-glucosamine; Adenosine; 2-Oxoglutarate; D-alanine; L-alanine; L-alanyl-L-aspartate; L-alanyl-L-glutamine; L-alanyl-L-glutamate; L-alanylglycine; L-alanyl-L-histidine; L-alanyl-L-leucine; L-alanyl-L-threonine; Allantoin; Arbutin; L-arginine; Arsenobetaine; L-asparagine; arsenite; arsenate; L-aspartate; Biotin; benzoate; Benzamide; calcium(2+); Cadmium; cellobiose; L-cysteinylglycine; Choline; Choline sulfate; Citrate; Chloride; Carbon dioxide; Co2+; L-Carnitine; crotonobetaine; Cu2+; Cytidine; 2-deoxyadenosine; Deoxycytidine; laurate; Deoxyguanosine; Deoxyinosine; 2-deoxy-D-ribose; Deoxyuridine; Fe2+; Fe3+; Ferrichrome; Formate; D-Fructose; Fumarate; galactitol; D-Glucosamine; gamma-butyrobetaine; glycolaldehyde; D-glucose; D-gluconate; L-glutamine; L-glutamate; Glycine; Glycyl-L-asparagine; Glycyl-L-aspartate; glycine betaine; Glycerol; Glycerol 3-phosphate; Gly-Cys; Glycyl-L-glutamine; Glycyl-L-glutamate; Glycylleucine; Glycyl-L-methionine; Glycylphenylalanine; Glycylproline; Glycyl-L-tyrosine; proton; Water; Hg2+; L-histidine; L-isoleucine; myo-inositol; Inosine; potassium; D-lactate; L-lactate; L-leucine; L-lysine; L-malate; Maltose; D-Mannose; Melibiose; D-Methionine; L-methionine; L-methionyl-L-alanine; L-methionine-R-sulfoxide; L-Methionine Sulfoxide; magnesium; Mn2+; D-Mannitol; Menaquinone 7; Menaquinone 8; Sodium; Nicotinamide; Ammonium; Nitrite; Nitrate; O2; octadecanoate (n-C18:0); Ornithine; Lead; L-phenylalanine; Protoheme; hydrogenphosphate; Diphosphate; L-proline; Putrescine; D-ribose; Riboflavin; Salicin; D-glucitol; D-serine; L-serine; Siroheme; sulfate; Spermidine; Succinate; Sucrose; Thiamin; Thymidine; Trehalose; tetradecanoate (n-C14:0); L-tyrosine; uracil; Urea; Uridine; L-valine; Xanthine; Zinc.

Genes: Staphylococcus_cohnii_subsp_cohnii_532__.RAST.CDS.2270, Staphylococcus_cohnii_subsp_cohnii_532__.RAST.CDS.2526, Staphylococcus_cohnii_subsp_cohnii_532__.RAST.CDS.2524, Staphylococcus_cohnii_subsp_cohnii_532__.RAST.CDS.1543, Staphylococcus_cohnii_subsp_cohnii_532__.RAST.CDS.832, Staphylococcus_cohnii_subsp_cohnii_532__.RAST.CDS.836, Staphylococcus_cohnii_subsp_cohnii_532__.RAST.CDS.1756, Staphylococcus_cohnii_subsp_cohnii_532__.RAST.CDS.55, Staphylococcus_cohnii_subsp_cohnii_532__.RAST.CDS.831, Staphylococcus_cohnii_subsp_cohnii_532__.RAST.CDS.744, Staphylococcus_cohnii_subsp_cohnii_532__.RAST.CDS.128, Staphylococcus_cohnii_subsp_cohnii_532__.RAST.CDS.620, Staphylococcus_cohnii_subsp_cohnii_532__.RAST.CDS.2618, Staphylococcus_cohnii_subsp_cohnii_532__.RAST.CDS.1844, Staphylococcus_cohnii_subsp_cohnii_532__.RAST.CDS.1780, Staphylococcus_cohnii_subsp_cohnii_532__.RAST.CDS.2617, Staphylococcus_cohnii_subsp_cohnii_532__.RAST.CDS.1072, Staphylococcus_cohnii_subsp_cohnii_532__.RAST.CDS.835, Staphylococcus_cohnii_subsp_cohnii_532__.RAST.CDS.1114, Staphylococcus_cohnii_subsp_cohnii_532__.RAST.CDS.1845, Staphylococcus_cohnii_subsp_cohnii_532__.RAST.CDS.1089, Staphylococcus_cohnii_subsp_cohnii_532__.RAST.CDS.971, Staphylococcus_cohnii_subsp_cohnii_532__.RAST.CDS.970, Staphylococcus_cohnii_subsp_cohnii_532__.RAST.CDS.1860, Staphylococcus_cohnii_subsp_cohnii_532__.RAST.CDS.1581, Staphylococcus_cohnii_subsp_cohnii_532__.RAST.CDS.309, Staphylococcus_cohnii_subsp_cohnii_532__.RAST.CDS.1241, Staphylococcus_cohnii_subsp_cohnii_532__.RAST.CDS.1248, Staphylococcus_cohnii_subsp_cohnii_532__.RAST.CDS.1262, Staphylococcus_cohnii_subsp_cohnii_532__.RAST.CDS.1717, Staphylococcus_cohnii_subsp_cohnii_532__.RAST.CDS.2337, Staphylococcus_cohnii_subsp_cohnii_532__.RAST.CDS.1757, Staphylococcus_cohnii_subsp_cohnii_532__.RAST.CDS.1242, Staphylococcus_cohnii_subsp_cohnii_532__.RAST.CDS.2271, Staphylococcus_cohnii_subsp_cohnii_532__.RAST.CDS.1698, Staphylococcus_cohnii_subsp_cohnii_532__.RAST.CDS.830, Staphylococcus_cohnii_subsp_cohnii_532__.RAST.CDS.1716, Staphylococcus_cohnii_subsp_cohnii_532__.RAST.CDS.2623, Staphylococcus_cohnii_subsp_cohnii_532__.RAST.CDS.1586, Staphylococcus_cohnii_subsp_cohnii_532__.RAST.CDS.1247, Staphylococcus_cohnii_subsp_cohnii_532__.RAST.CDS.1134, Staphylococcus_cohnii_subsp_cohnii_532__.RAST.CDS.2756, Staphylococcus_cohnii_subsp_cohnii_532__.RAST.CDS.2477, Staphylococcus_cohnii_subsp_cohnii_532__.RAST.CDS.1265, Staphylococcus_cohnii_subsp_cohnii_532__.RAST.CDS.1258, Staphylococcus_cohnii_subsp_cohnii_532__.RAST.CDS.1249, Staphylococcus_cohnii_subsp_cohnii_532__.RAST.CDS.1263, Staphylococcus_cohnii_subsp_cohnii_532__.RAST.CDS.2333, Staphylococcus_cohnii_subsp_cohnii_532__.RAST.CDS.1512, Staphylococcus_cohnii_subsp_cohnii_532__.RAST.CDS.1047, Staphylococcus_cohnii_subsp_cohnii_532__.RAST.CDS.1250, Staphylococcus_cohnii_subsp_cohnii_532__.RAST.CDS.1255, Staphylococcus_cohnii_subsp_cohnii_532__.RAST.CDS.840, Staphylococcus_cohnii_subsp_cohnii_532__.RAST.CDS.1110, Staphylococcus_cohnii_subsp_cohnii_532__.RAST.CDS.1579, Staphylococcus_cohnii_subsp_cohnii_532__.RAST.CDS.1257, Staphylococcus_cohnii_subsp_cohnii_532__.RAST.CDS.989, Staphylococcus_cohnii_subsp_cohnii_532__.RAST.CDS.1252, Staphylococcus_cohnii_subsp_cohnii_532__.RAST.CDS.1791, Staphylococcus_cohnii_subsp_cohnii_532__.RAST.CDS.990, Staphylococcus_cohnii_subsp_cohnii_532__.RAST.CDS.1102, Staphylococcus_cohnii_subsp_cohnii_532__.RAST.CDS.1254, Staphylococcus_cohnii_subsp_cohnii_532__.RAST.CDS.1238, Staphylococcus_cohnii_subsp_cohnii_532__.RAST.CDS.1066, Staphylococcus_cohnii_subsp_cohnii_532__.RAST.CDS.1080, Staphylococcus_cohnii_subsp_cohnii_532__.RAST.CDS.1266, Staphylococcus_cohnii_subsp_cohnii_532__.RAST.CDS.2621, Staphylococcus_cohnii_subsp_cohnii_532__.RAST.CDS.2334, Staphylococcus_cohnii_subsp_cohnii_532__.RAST.CDS.1569, Staphylococcus_cohnii_subsp_cohnii_532__.RAST.CDS.1261, Staphylococcus_cohnii_subsp_cohnii_532__.RAST.CDS.2274, Staphylococcus_cohnii_subsp_cohnii_532__.RAST.CDS.1413, Staphylococcus_cohnii_subsp_cohnii_532__.RAST.CDS.1729, Staphylococcus_cohnii_subsp_cohnii_532__.RAST.CDS.1522, Staphylococcus_cohnii_subsp_cohnii_532__.RAST.CDS.2622, Staphylococcus_cohnii_subsp_cohnii_532__.RAST.CDS.1251, Staphylococcus_cohnii_subsp_cohnii_532__.RAST.CDS.1232, Staphylococcus_cohnii_subsp_cohnii_532__.RAST.CDS.1246, Staphylococcus_cohnii_subsp_cohnii_532__.RAST.CDS.1264, Staphylococcus_cohnii_subsp_cohnii_532__.RAST.CDS.1083, Staphylococcus_cohnii_subsp_cohnii_532__.RAST.CDS.2289, Staphylococcus_cohnii_subsp_cohnii_532__.RAST.CDS.1256, Staphylococcus_cohnii_subsp_cohnii_532__.RAST.CDS.1260, Staphylococcus_cohnii_subsp_cohnii_532__.RAST.CDS.1233, Staphylococcus_cohnii_subsp_cohnii_532__.RAST.CDS.1587, Staphylococcus_cohnii_subsp_cohnii_532__.RAST.CDS.745, Staphylococcus_cohnii_subsp_cohnii_532__.RAST.CDS.30, Staphylococcus_cohnii_subsp_cohnii_532__.RAST.CDS.743, Staphylococcus_cohnii_subsp_cohnii_532__.RAST.CDS.1259, Staphylococcus_cohnii_subsp_cohnii_532__.RAST.CDS.1571, Staphylococcus_cohnii_subsp_cohnii_532__.RAST.CDS.1253, Staphylococcus_cohnii_subsp_cohnii_532__.RAST.CDS.1240, Staphylococcus_cohnii_subsp_cohnii_532__.RAST.CDS.1877, Staphylococcus_cohnii_subsp_cohnii_532__.RAST.CDS.1580, Staphylococcus_cohnii_subsp_cohnii_532__.RAST.CDS.846, Staphylococcus_cohnii_subsp_cohnii_532__.RAST.CDS.2275, Staphylococcus_cohnii_subsp_cohnii_532__.RAST.CDS.1700, Staphylococcus_cohnii_subsp_cohnii_532__.RAST.CDS.105, Staphylococcus_cohnii_subsp_cohnii_532__.RAST.CDS.914, Staphylococcus_cohnii_subsp_cohnii_532__.RAST.CDS.1767, Staphylococcus_cohnii_subsp_cohnii_532__.RAST.CDS.49, Staphylococcus_cohnii_subsp_cohnii_532__.RAST.CDS.21, Staphylococcus_cohnii_subsp_cohnii_532__.RAST.CDS.1584, Staphylococcus_cohnii_subsp_cohnii_532__.RAST.CDS.1081, Staphylococcus_cohnii_subsp_cohnii_532__.RAST.CDS.1090, Staphylococcus_cohnii_subsp_cohnii_532__.RAST.CDS.850, Staphylococcus_cohnii_subsp_cohnii_532__.RAST.CDS.851, Staphylococcus_cohnii_subsp_cohnii_532__.RAST.CDS.1874, Staphylococcus_cohnii_subsp_cohnii_532__.RAST.CDS.1239, Staphylococcus_cohnii_subsp_cohnii_532__.RAST.CDS.829, Staphylococcus_cohnii_subsp_cohnii_532__.RAST.CDS.1781, Staphylococcus_cohnii_subsp_cohnii_532__.RAST.CDS.1056, Staphylococcus_cohnii_subsp_cohnii_532__.RAST.CDS.1583